Organism: Homo sapiens
Evidence: text mining, prediction, high-throughput screens or automatic expansion of pathway diagrams; not curated as such by hand

Text-mined or predicted regulation:
Transcription factors without a cited paper, each regulates transcription of [this gene product]: BATF, EBF1, SPI1 [ENCODE-proximal]; E2F4 [PAZAR, DoRothEA confidence D]; ESR1 [JASPAR, PAZAR, DoRothEA confidence C]; ETS1 [HOCOMOCO, PAZAR, DoRothEA confidence C]

Target: PPM1M
Identifier: Q96MI6
Protein name: Protein phosphatase 1M